Organism: Aurantiacibacter atlanticus. Proteins placed by automatic annotation (unreviewed entries).

Member: glucosamine-1-phosphate N-acetyltransferase (EC 2.3.1.157); UDP-N-acetylglucosamine diphosphorylase (EC 2.7.7.23). Genes: glmU (CP97_11375, A0A0H4VHN2)
  alpha-D-glucosamine 1-phosphate + acetyl-CoA = N-acetyl-alpha-D-glucosamine 1-phosphate + CoA + H(+) [RHEA:13725]
  N-acetyl-alpha-D-glucosamine 1-phosphate + UTP + H(+) = UDP-N-acetyl-alpha-D-glucosamine + diphosphate [RHEA:13509]

Pathway: LPS lipid A biosynthesis (bacterial outer membrane biogenesis) in Aurantiacibacter atlanticus.
